A KEGG organism pathway
Organism: Xylanimonas protaetiae (Prokaryotes > Bacteria > Actinomycetota > Xylanimonas)
Projected from a reference pathway through KEGG orthologs, so not all of it need apply to this organism.

Reactions:
* 4-Methylcatechol => 2-Hydroxy-5-methyl-cis,cis-muconic semialdehyde. 4-Methylcatechol + Oxygen <=> 2-Hydroxy-5-methyl-cis,cis-muconic semialdehyde (R05295, EC 1.13.11.2). Catalysed by catechol 2,3-dioxygenase: ET471_08955.
* 2,3-Dihydroxytoluene => 2-Hydroxy-6-keto-2,4-heptadienoate. 2,3-Dihydroxytoluene + Oxygen <=> 2-Hydroxy-6-keto-2,4-heptadienoate (R04089, EC 1.13.11.2). Catalysed by catechol 2,3-dioxygenase: ET471_08955.

The pathway described above: Xylene degradation - Xylanimonas protaetiae
KEGG pathway xya00622
Class: Metabolism > Xenobiotics biodegradation and metabolism
